Organism: Malus domestica
Source: MapMan bin assignment (PLAZA 5.0)

Genes assigned to this bin (3):
- MD08G1095500
- MD02G1176500
- MD15G1077800

MapMan bin: Cell wall organisation > cellulose > cellulose synthase complex (CSC) > microtubule-dependent CSC insertion > matrix polysaccharide-trafficking kinesin (FRA)
Identifier: 21.1.1.4.4
Parent bin: Cell wall organisation > cellulose > cellulose synthase complex (CSC) > microtubule-dependent CSC insertion
